Proteasome - Gambusia affinis (western mosquitofish)
KEGG pathway gaf03050
Organism: Gambusia affinis (western mosquitofish) (Eukaryotes > Animals > Fishes > other Teleostei)
Genes are placed on KEGG's reference pathway by orthology. The organism may not use every step.
Class: Genetic Information Processing > Folding, sorting and degradation

Genes
* psma1 (122835680): proteasome subunit alpha type-1 [K02725; EC 3.4.25.1]
* psma2a (122831537): proteasome subunit alpha type-2 [K02726; EC 3.4.25.1]
* psma3 (122846037): proteasome subunit alpha type-3 [K02727; EC 3.4.25.1]
* psma4 (122841058): proteasome subunit alpha type-4 [K02728; EC 3.4.25.1]
* psma5 (122834179): proteasome subunit alpha type-5 [K02729; EC 3.4.25.1]
* 122825335: proteasome subunit alpha type-6 [K02730; EC 3.4.25.1]
* psma6l (122832253): proteasome 20S subunit alpha 6, like [K02730; EC 3.4.25.1]
* psma6a (122846651): proteasome subunit alpha type-6a [K02730; EC 3.4.25.1]
* psma8 (122841215): proteasome subunit alpha-type 8 [K02731; EC 3.4.25.1]
* psmb1 (122842374): proteasome subunit beta type-1 [K02732; EC 3.4.25.1]
* psmb2 (122844244): proteasome subunit beta type-2 [K02734; EC 3.4.25.1]
* psmb3 (122829045): proteasome subunit beta type-3 [K02735; EC 3.4.25.1]
* psmb4 (122843385): proteasome subunit beta type-4 [K02736; EC 3.4.25.1]
* psmb5 (122840706): proteasome subunit beta type-5 [K02737; EC 3.4.25.1]
* psmb6 (122820901): proteasome subunit beta type-6 [K02738; EC 3.4.25.1]
* 122843210: proteasome subunit beta type-6-B like protein [K02738; EC 3.4.25.1]
* 122844006: proteasome subunit beta type-6-B like protein-like [K02738; EC 3.4.25.1]
* psmb10 (122819298): proteasome subunit beta type-10 isoform X1 [K02739; EC 3.4.25.1]
* 122843206: proteasome subunit beta type-7-like [K02739; EC 3.4.25.1]
* 122844005: proteasome subunit beta type-7-like [K02739; EC 3.4.25.1]
* psmb7 (122847135): proteasome subunit beta type-7 [K02739; EC 3.4.25.1]
* 122843208: proteasome subunit beta type-8-like [K02740; EC 3.4.25.1]
* 122844004: proteasome subunit beta type-8-like [K02740; EC 3.4.25.1]
* 122843211: proteasome subunit beta type-9-like [K02741; EC 3.4.25.1]
* 122844007: proteasome subunit beta type-9 [K02741; EC 3.4.25.1]
* psmd2 (122832644): 26S proteasome regulatory subunit N1 [K03028]
* psmd14 (122846704): 26S proteasome non-ATPase regulatory subunit 14 [K03030]
* psmd8 (122832591): 26S proteasome regulatory subunit N12 [K03031]
* psmd1 (122838722): 26S proteasome regulatory subunit N2 [K03032]
* psmd3 (122821448): 26S proteasome regulatory subunit N3 [K03033]
* psmd12 (122829347): 26S proteasome regulatory subunit N5 [K03035]
* 122821930: 26S proteasome regulatory subunit N6 [K03036]
* psmd11b (122822871): 26S proteasome regulatory subunit N6 [K03036]
* psmd6 (122834395): 26S proteasome regulatory subunit N7 [K03037]
* psmd7 (122835908): 26S proteasome regulatory subunit N8 [K03038]
* psmd13 (122824611): 26S proteasome regulatory subunit N9 [K03039]
* psmc2 (122826620): 26S proteasome regulatory subunit T1 [K03061]
* 122825330: 26S proteasome regulatory subunit T2 [K03062]
* psmc4 (122831632): 26S proteasome regulatory subunit T3 [K03063]
* psmc6 (122824855): 26S proteasome regulatory subunit T4 [K03064]
* psmc3 (122842353): 26S proteasome regulatory subunit T5 [K03065]
* psmc5 (122823641): 26S proteasome regulatory subunit T6 [K03066]
* 122838734: proteasomal ubiquitin receptor ADRM1-like [K06691]
* psmd9 (122828753): 26S proteasome regulatory subunit N4 [K06693]
* psme1 (122824037): proteasome activator subunit 1 (PA28 alpha) [K06696]
* psme2 (122824460): proteasome activator subunit 2 (PA28 beta) [K06697]
* psme3 (122823074): proteasome activator complex subunit 3 [K06698]
* 122823803: proteasome activator subunit 4 [K06699]
* psme4a (122842564): proteasome activator subunit 4 [K06699]
* psmf1 (122834655): proteasome inhibitor PI31 subunit [K06700]
* 122838909: proteasome subunit beta type-11-like [K11598; EC 3.4.25.1]
* psmb11a (122840705): proteasome subunit beta type-11a [K11598; EC 3.4.25.1]
* 122824054: proteasome maturation protein [K11599]
